Carnitine biosynthesis in Ursus maritimus

Class: Amine and polyamine biosynthesis. Proteins placed by automatic annotation (unreviewed entries).

Member: trimethyllysine dioxygenase (EC 1.14.11.8). Genes: TMLHE (A0A384BQX9)
  N(6),N(6),N(6)-trimethyl-L-lysine + 2-oxoglutarate + O2 = (3S)-3-hydroxy-N(6),N(6),N(6)-trimethyl-L-lysine + succinate + CO2 [RHEA:14181]
Member: gamma-butyrobetaine dioxygenase (EC 1.14.11.1). Genes: BBOX1 (A0A384BR89)
  4-(trimethylamino)butanoate + 2-oxoglutarate + O2 = carnitine + succinate + CO2 [RHEA:24028]
